# Cell cycle organisation > organelle division > plastid division > peptidoglycan system > UDP-N-acetylmuramic acid pentapeptide formation > enzyme MurE

Organism: Trochodendron aralioides
Source: MapMan bin assignment (PLAZA 5.0)

Genes assigned to this bin (1):
- TAR375G0921

Identifier: 13.6.1.8.2.3
Parent bin: Cell cycle organisation > organelle division > plastid division > peptidoglycan system > UDP-N-acetylmuramic acid pentapeptide formation
